A KEGG organism pathway
Organism: Christiangramia fulva (Prokaryotes > Bacteria > Bacteroidota > Christiangramia)
Projected from a reference pathway through KEGG orthologs, so not all of it need apply to this organism.

[Reaction sequence 1]
(1) L-Aspartate => 4-Phospho-L-aspartate. ATP + L-Aspartate <=> ADP + 4-Phospho-L-aspartate (R00480, EC 2.7.2.4). Catalysed by aspartate kinase: C7S20_04355, C7S20_14235; bifunctional aspartokinase / homoserine dehydrogenase 1: C7S20_17290, C7S20_09495.
(2) 4-Phospho-L-aspartate => L-Aspartate 4-semialdehyde. L-Aspartate 4-semialdehyde + Orthophosphate + NADP+ <=> 4-Phospho-L-aspartate + NADPH + H+ (R02291, EC 1.2.1.11). Catalysed by aspartate-semialdehyde dehydrogenase: C7S20_05330.
(3) L-Aspartate 4-semialdehyde => (2S,4S)-4-Hydroxy-2,3,4,5-tetrahydrodipicolinate. L-Aspartate 4-semialdehyde + Pyruvate <=> (2S,4S)-4-Hydroxy-2,3,4,5-tetrahydrodipicolinate + H2O (R10147, EC 4.3.3.7). Catalysed by 4-hydroxy-tetrahydrodipicolinate synthase: C7S20_00520.
(4) (2S,4S)-4-Hydroxy-2,3,4,5-tetrahydrodipicolinate => 2,3,4,5-Tetrahydrodipicolinate. 2,3,4,5-Tetrahydrodipicolinate + NAD+ + H2O <=> (2S,4S)-4-Hydroxy-2,3,4,5-tetrahydrodipicolinate + NADH + H+ (R04198, EC 1.17.1.8). Catalysed by 4-hydroxy-tetrahydrodipicolinate reductase: dapB (C7S20_12155). Alternatively: 2,3,4,5-Tetrahydrodipicolinate + NADP+ + H2O <=> (2S,4S)-4-Hydroxy-2,3,4,5-tetrahydrodipicolinate + NADPH + H+ (R04199, EC 1.17.1.8). Catalysed by 4-hydroxy-tetrahydrodipicolinate reductase: dapB.
(5) 2,3,4,5-Tetrahydrodipicolinate <=> LL-2,6-Diaminoheptanedioate. LL-2,6-Diaminoheptanedioate + 2-Oxoglutarate <=> 2,3,4,5-Tetrahydrodipicolinate + L-Glutamate + H2O (R07613, EC 2.6.1.83). Catalysed by LL-diaminopimelate aminotransferase: C7S20_09580.
(6) LL-2,6-Diaminoheptanedioate <=> meso-2,6-Diaminoheptanedioate (R02735, EC 5.1.1.7). Catalysed by diaminopimelate epimerase: C7S20_00625.
(7) meso-2,6-Diaminoheptanedioate => L-Lysine. meso-2,6-Diaminoheptanedioate <=> L-Lysine + CO2 (R00451, EC 4.1.1.20). Catalysed by diaminopimelate decarboxylase: lysA (C7S20_11895).

[Reaction sequence 2 (genes listed for only part of it)]
(1) L-Aspartate => 4-Phospho-L-aspartate. Reaction R00480 (C7S20_04355, C7S20_14235, C7S20_17290, C7S20_09495), as in step 1 of reaction sequence 1.
(2) 4-Phospho-L-aspartate => L-Aspartate 4-semialdehyde. Reaction R02291 (C7S20_05330), as in step 2 of reaction sequence 1.
(3) L-Aspartate 4-semialdehyde => (2S,4S)-4-Hydroxy-2,3,4,5-tetrahydrodipicolinate. Reaction R10147 (C7S20_00520), as in step 3 of reaction sequence 1.
(4) (2S,4S)-4-Hydroxy-2,3,4,5-tetrahydrodipicolinate => 2,3,4,5-Tetrahydrodipicolinate. Reaction R04198 (dapB), as in step 4 of reaction sequence 1. Alternatively: Reaction R04199 (dapB), as in step 4 of reaction sequence 1.
(5) 2,3,4,5-Tetrahydrodipicolinate => N-Succinyl-2-L-amino-6-oxoheptanedioate. Succinyl-CoA + 2,3,4,5-Tetrahydrodipicolinate + H2O <=> CoA + N-Succinyl-2-L-amino-6-oxoheptanedioate (R04365, EC 2.3.1.117). Catalysed by 2,3,4,5-tetrahydropyridine-2,6-dicarboxylate N-succinyltransferase: C7S20_11490.
(6) N-Succinyl-2-L-amino-6-oxoheptanedioate <=> N-Succinyl-LL-2,6-diaminoheptanedioate. N-Succinyl-LL-2,6-diaminoheptanedioate + 2-Oxoglutarate <=> N-Succinyl-2-L-amino-6-oxoheptanedioate + L-Glutamate (R04475, EC 2.6.1.17). Catalysed by acetylornithine/N-succinyldiaminopimelate aminotransferase: C7S20_17820, C7S20_12000.
(7) N-Succinyl-LL-2,6-diaminoheptanedioate => LL-2,6-Diaminoheptanedioate. Reaction R02734. No gene is listed for this step.
(8) LL-2,6-Diaminoheptanedioate <=> meso-2,6-Diaminoheptanedioate. Reaction R02735 (C7S20_00625), as in step 6 of reaction sequence 1.
(9) meso-2,6-Diaminoheptanedioate => L-Lysine. Reaction R00451 (lysA), as in step 7 of reaction sequence 1.

[Further reactions]
* meso-2,6-Diaminoheptanedioate => UDP-N-acetylmuramoyl-L-alanyl-gamma-D-glutamyl-meso-2,6-diaminopimelate. ATP + UDP-N-acetylmuramoyl-L-alanyl-D-glutamate + meso-2,6-Diaminoheptanedioate <=> ADP + Orthophosphate + UDP-N-acetylmuramoyl-L-alanyl-gamma-D-glutamyl-meso-2,6-diaminopimelate (R02788, EC 6.3.2.13). Catalysed by UDP-N-acetylmuramoyl-L-alanyl-D-glutamate--2,6-diaminopimelate ligase: C7S20_01800.
* UDP-N-acetylmuramoyl-L-alanyl-gamma-D-glutamyl-meso-2,6-diaminopimelate => UDP-N-acetylmuramoyl-L-alanyl-D-glutamyl-6-carboxy-L-lysyl-D-alanyl-D-alanine. ATP + UDP-N-acetylmuramoyl-L-alanyl-gamma-D-glutamyl-meso-2,6-diaminopimelate + D-Alanyl-D-alanine <=> ADP + Orthophosphate + UDP-N-acetylmuramoyl-L-alanyl-D-glutamyl-6-carboxy-L-lysyl-D-alanyl-D-alanine (R04617, EC 6.3.2.10). Catalysed by UDP-N-acetylmuramoyl-tripeptide--D-alanyl-D-alanine ligase: C7S20_02355.
* L-Homoserine <=> L-Aspartate 4-semialdehyde. L-Homoserine + NAD+ <=> L-Aspartate 4-semialdehyde + NADH + H+ (R01773, EC 1.1.1.3). Catalysed by bifunctional aspartokinase / homoserine dehydrogenase 1: C7S20_17290, C7S20_09495.
* L-Homoserine <=> L-Aspartate 4-semialdehyde. L-Homoserine + NADP+ <=> L-Aspartate 4-semialdehyde + NADPH + H+ (R01775, EC 1.1.1.3). Catalysed by bifunctional aspartokinase / homoserine dehydrogenase 1: C7S20_17290, C7S20_09495.

This pathway is Lysine biosynthesis - Christiangramia fulva.
KEGG pathway grs00300
Class: Metabolism > Amino acid metabolism

[Modules complete in this genome]
* Lysine biosynthesis, DAP aminotransferase pathway, aspartate => lysine (M00527)
